# Cell wall organisation > pectin > homogalacturonan > biosynthesis > GAUT1:GAUT7 galacturonosyltransferase heterodimer

Organism: Zostera marina
Source: MapMan bin assignment (PLAZA 5.0)

Cell wall organisation > pectin > homogalacturonan > biosynthesis > GAUT1:GAUT7 galacturonosyltransferase heterodimer > component GAUT1 (2):
- Zosma06g05150
- Zosma02g06360

Cell wall organisation > pectin > homogalacturonan > biosynthesis > GAUT1:GAUT7 galacturonosyltransferase heterodimer > component GAUT7 (3):
- Zosma02g17090
- Zosma01g28930
- Zosma01g32770

Identifier: 21.3.1.1.1
Parent bin: Cell wall organisation > pectin > homogalacturonan > biosynthesis
Child terms with annotated genes: Cell wall organisation > pectin > homogalacturonan > biosynthesis > GAUT1:GAUT7 galacturonosyltransferase heterodimer > component GAUT1 (2); Cell wall organisation > pectin > homogalacturonan > biosynthesis > GAUT1:GAUT7 galacturonosyltransferase heterodimer > component GAUT7 (3)
